Pathway: Oxidative phosphorylation - Salinimonas marina
KEGG pathway smaa00190
Organism: Salinimonas marina (Prokaryotes > Bacteria > other Gammaproteobacteria > Salinimonas)
Projected from a reference pathway through KEGG orthologs, so not all of it need apply to this organism.
Only part of this genome's gene assignments is listed here.
Class: Metabolism > Energy metabolism

Reactions:
- Succinate + Quinone => Fumarate + Hydroquinone. Quinone + Succinate <=> Hydroquinone + Fumarate (R02164, EC 1.3.5.1). Catalysed by succinate dehydrogenase flavoprotein subunit: sdhA (IT774_08655); succinate dehydrogenase iron-sulfur subunit: IT774_08650; succinate dehydrogenase cytochrome b subunit: sdhC (IT774_08665); succinate dehydrogenase membrane anchor subunit: sdhD (IT774_08660).

Other genes on the map:
- ccoN (IT774_07960): cytochrome-c oxidase, cbb3-type subunit I [K00404; EC 7.1.1.9]
- ccoO (IT774_07955): cytochrome c oxidase cbb3-type subunit II [K00405]
- ccoP (IT774_07945): cytochrome c oxidase cbb3-type subunit III [K00406]
- petA (IT774_13795): ubiquinol-cytochrome c reductase iron-sulfur subunit [K00411; EC 7.1.1.8]
- IT774_01645: cytochrome ubiquinol oxidase subunit I [K00425; EC 7.1.1.7]
- IT774_01640: cytochrome d ubiquinol oxidase subunit II [K00426; EC 7.1.1.7]
- ppk1 (IT774_13385): polyphosphate kinase 1 [K00937; EC 2.7.4.1]
- ppa (IT774_00575): inorganic diphosphatase [K01507; EC 3.6.1.1]
- atpB (IT774_16570): F-type H+-transporting ATPase subunit a [K02108]
- atpF (IT774_16560): F-type H+-transporting ATPase subunit b [K02109]
- atpE (IT774_16565): F-type H+-transporting ATPase subunit c [K02110]
- atpA (IT774_16550): F0F1 ATP synthase subunit alpha [K02111; EC 7.1.2.2, 7.2.2.1]
- atpD (IT774_16540): F0F1 ATP synthase subunit beta [K02112; EC 7.1.2.2, 7.2.2.1]
- atpH (IT774_16555): F-type H+-transporting ATPase subunit delta [K02113]
- atpC (IT774_16535): F-type H+-transporting ATPase subunit epsilon [K02114]
- atpG (IT774_16545): F-type H+-transporting ATPase subunit gamma [K02115]
- IT774_02605: protoheme IX farnesyltransferase [K02257; EC 2.5.1.141]
- IT774_16245: protoheme IX farnesyltransferase [K02257; EC 2.5.1.141]
- IT774_16250: COX15/CtaA family protein [K02259; EC 1.17.99.9]
- ctaD (IT774_16280): cytochrome c oxidase subunit I [K02274; EC 7.1.1.9]
- coxB (IT774_16285): cytochrome c oxidase subunit II [K02275; EC 7.1.1.9]
- IT774_16270: cytochrome c oxidase subunit 3 [K02276; EC 7.1.1.9]
- cyoA (IT774_02625): ubiquinol oxidase subunit II [K02297; EC 7.1.1.3]
- cyoB (IT774_02620): cytochrome o ubiquinol oxidase subunit I [K02298; EC 7.1.1.3]
- cyoC (IT774_02615): cytochrome o ubiquinol oxidase subunit III [K02299]
- cyoD (IT774_02610): cytochrome o ubiquinol oxidase subunit IV [K02300]
- IT774_15620: NAD(P)/FAD-dependent oxidoreductase [K03885; EC 1.6.5.9]

Modules complete in this genome:
- Cytochrome c oxidase, cbb3-type (M00156)
- Succinate dehydrogenase, prokaryotes (M00149)
- Cytochrome c oxidase, prokaryotes (M00155)
- Cytochrome o ubiquinol oxidase (M00417)
- F-type ATPase, prokaryotes and chloroplasts (M00157)
